Organism: Tessaracoccus antarcticus. Proteins placed by automatic annotation (unreviewed entries).

Sub-pathway: alpha-ribazole from 5,6-dimethylbenzimidazole
Step 1 of 2: nicotinate-nucleotide--dimethylbenzimidazole phosphoribosyltransferase (EC 2.4.2.21). Genes: cobT (EAX62_04480, A0A3M0GWX5)
  5,6-dimethylbenzimidazole + nicotinate beta-D-ribonucleotide = alpha-ribazole 5'-phosphate + nicotinate + H(+) [RHEA:11196]

Pathway: alpha-ribazole biosynthesis (nucleoside biosynthesis) in Tessaracoccus antarcticus.
